Organism: Triticum dicoccoides
Source: MapMan bin assignment (PLAZA 5.0)

Genes assigned to this bin (34):
LOC119270969, LOC119272443, LOC119279789, LOC119280487, LOC119282564, LOC119289785, LOC119300823, LOC119301313, LOC119301322, LOC119331582, LOC119331801, LOC119356858, LOC119356859, LOC119358473, LOC119366655, LOC119368620, TRIDC1AG003460, TRIDC1AG048930, TRIDC1BG055600, TRIDC3AG045080, TRIDC3AG056040, TRIDC3AG058400, TRIDC3BG023770, TRIDC3BG051090, TRIDC3BG062720,
TRIDC3BG064970, TRIDC4AG063720, TRIDC4BG062660, TRIDC5AG077570, TRIDC5AG077650, TRIDC5BG023150, TRIDC6AG057570, TRIDC7AG076730, TRIDC7BG046710

MapMan bin: Amino acid metabolism > degradation > aromatic amino acid > aromatic amino acid decarboxylase
Identifier: 4.2.8.3
Parent bin: Amino acid metabolism > degradation > aromatic amino acid
